Lipids in Bacillus clarkii DSM 8720
Subsystem of EMBL GEMs Bacillus clarkii DSM 8720, a genome-scale metabolic model of Bacillus clarkii DSM 8720. It holds 6 reactions and 7 genes.
The model file names no subsystems; reactions are grouped by the subsystem or pathway that their identifiers have in BiGG, VMH, KEGG or MetaCyc, so a group may be only a fragment of its pathway.

reaction | equation | compartment | EC | gene rule | PMID
Acetyl CoA C acyltransferase  decanoyl CoA | Acetyl-CoA + Decanoyl CoA ⇌ 3-Oxododecanoyl-CoA + CoA | cytosol | 2.3.1.16 | WP_078594539.1 | -
Acetyl CoA C acyltransferase  dodecanoyl CoA | Acetyl-CoA + Dodecanoyl CoA n C120CoA ⇌ 3-Oxotetradecanoyl-CoA + CoA | cytosol | - | WP_078594539.1 | -
Acyl CoA dehydrogenase  2 methylbutnoyl CoA | O2 + 2 2-Methylbutanoyl-CoA → 2 H2O + 2 Trans-2-Methylbut-2-enoyl-CoA | cytosol | 1.3.99.2 | WP_078594540.1 or WP_078596521.1 or WP_078597374.1 | -
Acyl CoA dehydrogenase  decanoyl CoA | NAD+ + Decanoyl CoA ⇌ Trans-Dec-2-enoyl-CoA + H+ + NADH | cytosol | 1.1.1, 1.3.99.3 | WP_078593478.1 or WP_078593479.1 | -
Acyl CoA dehydrogenase  dodecanoyl CoA | NAD+ + Dodecanoyl CoA n C120CoA ⇌ H+ + NADH + Trans Dodec 2 enoyl CoA | cytosol | - | WP_078593478.1 or WP_078593479.1 | -
3 hydroxyacyl CoA dehydrogenase | NAD+ + 3-Hydroxy-2-methylpropanoate → H+ + NADH + S Methylmalonate semialdehyde | cytosol | - | WP_078594538.1 | -

Genes: WP_078594539.1, WP_078594540.1, WP_078596521.1, WP_078597374.1, WP_078593478.1, WP_078593479.1, WP_078594538.1